Glycolysis in Aquipluma nitroreducens

Class: Carbohydrate degradation. Proteins placed by automatic annotation (unreviewed entries).

Sub-pathway: D-glyceraldehyde 3-phosphate and glycerone phosphate from D-glucose
Step 1 of 4: hexokinase (EC 2.7.1.1). Genes: AQPE_4485 (A0A5K7SGE7)
  D-fructose + ATP = D-fructose 6-phosphate + ADP + H(+) [RHEA:16125]
Step 2 of 4: glucose-6-phosphate isomerase (EC 5.3.1.9). Genes: pgi (AQPE_3509, A0A5K7SDI7)
  alpha-D-glucose 6-phosphate = beta-D-fructose 6-phosphate [RHEA:11816]
Step 3 of 4: diphosphate--fructose-6-phosphate 1-phosphotransferase (EC 2.7.1.90). Genes: pfp (AQPE_3637, A0A5K7SCX3)
  beta-D-fructose 6-phosphate + diphosphate = beta-D-fructose 1,6-bisphosphate + phosphate + H(+) [RHEA:13613]
Step 3 of 4: 6-phosphofructokinase (EC 2.7.1.11). Genes: pfkA (AQPE_1367, A0A5K7S6P1), pfkA (AQPE_4832, A0A5K7SGD5)
  beta-D-fructose 6-phosphate + ATP = beta-D-fructose 1,6-bisphosphate + ADP + H(+) [RHEA:16109]
Step 4 of 4: fructose-bisphosphate aldolase (EC 4.1.2.13). Genes: AQPE_3457 (A0A5K7SCF0)
  beta-D-fructose 1,6-bisphosphate = D-glyceraldehyde 3-phosphate + dihydroxyacetone phosphate [RHEA:14729]

Sub-pathway: D-glyceraldehyde 3-phosphate from glycerone phosphate
Step 1 of 1: triose-phosphate isomerase (EC 5.3.1.1). Genes: tpiA (AQPE_4799, A0A5K7SGJ9)
  D-glyceraldehyde 3-phosphate = dihydroxyacetone phosphate [RHEA:18585]

Sub-pathway: pyruvate from D-glyceraldehyde 3-phosphate
Step 2 of 5: phosphoglycerate kinase (EC 2.7.2.3). Genes: pgk (AQPE_2652, A0A5K7SA97)
  (2R)-3-phosphoglycerate + ATP = (2R)-3-phospho-glyceroyl phosphate + ADP [RHEA:14801]
Step 3 of 5: phosphoglycerate mutase (2,3-diphosphoglycerate-dependent) (EC 5.4.2.11); phosphoglycerate mutase (2,3-diphosphoglycerate-independent) (EC 5.4.2.12). Genes: gpmI (AQPE_3300, A0A5K7SCG0)
  (2R)-2-phosphoglycerate = (2R)-3-phosphoglycerate [RHEA:15901]
Step 4 of 5: phosphopyruvate hydratase (EC 4.2.1.11). Genes: eno (AQPE_1083, A0A5K7S5X6)
  (2R)-2-phosphoglycerate = phosphoenolpyruvate + H2O [RHEA:10164]
Step 5 of 5: pyruvate kinase (EC 2.7.1.40). Genes: AQPE_5020 (A0A5K7SH41)
  pyruvate + ATP = phosphoenolpyruvate + ADP + H(+) [RHEA:18157]
